Solute transport > channels > MCU calcium uniporter complex
Chenopodium quinoa, MapMan bin assignment (MapMan store resource 546)

Identifier: 24.3.15
Parent bin: Solute transport > channels
Child terms with annotated genes: Solute transport > channels > MCU calcium uniporter complex > channel component MCU (4); Solute transport > channels > MCU calcium uniporter complex > regulatory component MICU (4); Solute transport > channels > MCU calcium uniporter complex > accessory regulatory component MCUR (5)

Solute transport > channels > MCU calcium uniporter complex > channel component MCU (4):
aur62001371-ra, aur62003203-ra, aur62008020-ra, aur62025587-ra

Solute transport > channels > MCU calcium uniporter complex > regulatory component MICU (4):
aur62011233-ra, aur62012436-ra, aur62020000-ra, aur62031560-ra

Solute transport > channels > MCU calcium uniporter complex > accessory regulatory component MCUR (5):
aur62007647-ra, aur62010401-ra, aur62010419-ra, aur62010420-ra, aur62016817-ra
